A KEGG organism pathway
Organism: Polaribacter haliotis (Prokaryotes > Bacteria > Bacteroidota > Polaribacter)
Projected from a reference pathway through KEGG orthologs, so not all of it need apply to this organism.

Reaction sequence 1
Step 1: D-Galactose <=> alpha-D-Galactose (R10619, EC 5.1.3.3). Catalysed by aldose 1-epimerase: H9I45_07875.
Step 2: alpha-D-Galactose => alpha-D-Galactose 1-phosphate. ATP + alpha-D-Galactose <=> ADP + alpha-D-Galactose 1-phosphate (R01092, EC 2.7.1.6). Catalysed by galactokinase: galK (H9I45_07880).
Step 3: alpha-D-Galactose 1-phosphate + UDP-glucose <=> UDP-alpha-D-galactose + D-Glucose 1-phosphate. UDP-glucose + alpha-D-Galactose 1-phosphate <=> D-Glucose 1-phosphate + UDP-alpha-D-galactose (R00955, EC 2.7.7.12). Catalysed by UDPglucose--hexose-1-phosphate uridylyltransferase: H9I45_07885.
Step 4: UDP-alpha-D-galactose <=> UDP-glucose. UDP-glucose <=> UDP-alpha-D-galactose (R00291, EC 5.1.3.2). Catalysed by UDP-glucose 4-epimerase: galE (H9I45_13815).

Further reactions
- D-Tagatose 6-phosphate <=> D-Tagatose 1,6-bisphosphate. D-Tagatose 6-phosphate + ATP <=> D-Tagatose 1,6-bisphosphate + ADP (R03236, EC 2.7.1.11). Catalysed by 6-phosphofructokinase 1: pfkA (H9I45_15600).
- D-Tagatose 6-phosphate <=> D-Tagatose 1,6-bisphosphate. CTP + D-Tagatose 6-phosphate <=> CDP + D-Tagatose 1,6-bisphosphate (R03237, EC 2.7.1.11). Catalysed by 6-phosphofructokinase 1: pfkA.
- D-Tagatose 6-phosphate <=> D-Tagatose 1,6-bisphosphate. UTP + D-Tagatose 6-phosphate <=> UDP + D-Tagatose 1,6-bisphosphate (R03238, EC 2.7.1.11). Catalysed by 6-phosphofructokinase 1: pfkA.
- D-Tagatose 6-phosphate <=> D-Tagatose 1,6-bisphosphate. ITP + D-Tagatose 6-phosphate <=> IDP + D-Tagatose 1,6-bisphosphate (R03239, EC 2.7.1.11). Catalysed by 6-phosphofructokinase 1: pfkA.
- Lactose => alpha-D-Glucose + D-Galactose. Lactose + H2O <=> alpha-D-Glucose + D-Galactose (R01678, EC 3.2.1.23). Catalysed by beta-galactosidase: H9I45_00435, H9I45_05795, H9I45_13450, H9I45_14200.
- Galactan => D-Galactose. Galactan + H2O <=> D-Galactose + Galactan (R01105, EC 3.2.1.23). Catalysed by beta-galactosidase: H9I45_00435, H9I45_05795, H9I45_13450, H9I45_14200.
- alpha-D-Galactosyl-(1->3)-1D-myo-inositol <=> D-Galactose + myo-Inositol. alpha-D-Galactosyl-(1->3)-1D-myo-inositol + H2O <=> myo-Inositol + D-Galactose (R01194, EC 3.2.1.22). Catalysed by alpha-galactosidase: H9I45_13365.
- Raffinose => Sucrose. Raffinose + H2O <=> D-Galactose + Sucrose (R01103, EC 3.2.1.22). Catalysed by alpha-galactosidase: H9I45_13365.
- Sucrose => D-Glucose + D-Fructose. Sucrose + H2O <=> D-Fructose + D-Glucose (R00801, EC 3.2.1.20). Catalysed by alpha-glucosidase: H9I45_05050, H9I45_06595.
- Melibiose => D-Galactose + D-Glucose. Melibiose + H2O <=> D-Galactose + D-Glucose (R01101, EC 3.2.1.22). Catalysed by alpha-galactosidase: H9I45_13365.
- Stachyose => D-Galactose + Raffinose. Stachyose + H2O <=> Raffinose + D-Galactose (R03634, EC 3.2.1.22). Catalysed by alpha-galactosidase: H9I45_13365.
- D-Gal alpha 1->6D-Gal alpha 1->6D-Glucose => Melibiose + D-Galactose. D-Gal alpha 1->6D-Gal alpha 1->6D-Glucose + H2O <=> D-Galactose + Melibiose (R05549, EC 3.2.1.22). Catalysed by alpha-galactosidase: H9I45_13365.
- D-Glucose 1-phosphate <=> alpha-D-Glucose 6-phosphate (R00959, EC 5.4.2.2). Catalysed by phosphoglucomutase: H9I45_04675.
- 3-beta-D-Galactosyl-sn-glycerol <=> Glycerol + D-Galactose. 3-beta-D-Galactosyl-sn-glycerol + H2O <=> D-Galactose + Glycerol (R01104, EC 3.2.1.22). Catalysed by alpha-galactosidase: H9I45_13365.
- Epimelibiose <=> D-Mannose + D-Galactose. Epimelibiose + H2O <=> D-Mannose + D-Galactose (R01329, EC 3.2.1.22). Catalysed by alpha-galactosidase: H9I45_13365.
- Melibiitol <=> D-Sorbitol + D-Galactose. Melibiitol + H2O <=> D-Sorbitol + D-Galactose (R02926, EC 3.2.1.22). Catalysed by alpha-galactosidase: H9I45_13365.

Name of this pathway: Galactose metabolism - Polaribacter haliotis
KEGG pathway phal00052
Class: Metabolism > Carbohydrate metabolism

Modules complete in this genome
- Galactose degradation, Leloir pathway, galactose => alpha-D-glucose-1P (M00632)
- UDP-Gal biosynthesis, Gal => UDP-Gal (M00554)
